Squalene and cholesterol synthesis in Leuconostoc citreum LBAE E16
Subsystem of AGORA2 Leuconostoc citreum LBAE E16, a genome-scale metabolic model of Leuconostoc citreum LBAE E16, version 2.01. It holds 5 reactions and 5 genes.
Reactions are grouped by the subsystem they have in other AGORA2 strains.

reaction | equation | compartment | EC | gene rule | PMID
HMGCOAS: Hydroxymethylglutaryl CoA synthase | CoA + H+ + Hydroxymethylglutaryl-CoA ⇌ Acetoacetyl-CoA + Acetyl-CoA + H2O | cytoplasm | 2.3.3.10 | LEUCOE16_RS08305 | -
MEVK1c: Mevalonate Kinase (ATP) Cytosol | ATP + (R)-mevalonate → (R)-5-phosphonatomevalonate(3-) + ADP + H+ | cytoplasm | - | LEUCOE16_RS02140 | -
PMEVKc: Phosphomevalonate Kinase, Cytosol | (R)-5-phosphonatomevalonate(3-) + ATP → (R)-5-Diphosphomevalonate + ADP | cytoplasm | - | LEUCOE16_RS02270 | -
DPMVDc: Diphosphomevalonate Decarboxylase, Cytosol | (R)-5-Diphosphomevalonate + ATP → ADP + CO2 + Isopentenyl diphosphate + phosphate | cytoplasm | - | LEUCOE16_RS02265 | -
IPDDI: Isopentenyl-Diphosphate D-Isomerase | Isopentenyl diphosphate ⇌ Dimethylallyl diphosphate | cytoplasm | 5.3.3.2 | LEUCOE16_RS02275 | -

Genes: LEUCOE16_RS02265, LEUCOE16_RS08305, LEUCOE16_RS02275, LEUCOE16_RS02140, LEUCOE16_RS02270